Regulon: Prupe.1G338500 targets (part 1 of 3)
Species: Prunus persica
Database: PlantRegMap
Method: promoter scan with the factor's binding motif, no further support

Genes with the motif in their promoter (6125):
Prupe.1G562600 Prupe.6G184300 Prupe.2G013200 Prupe.1G382900 Prupe.5G068100 Prupe.1G204300 Prupe.7G044900 Prupe.1G142200 Prupe.4G265600 Prupe.2G094600 Prupe.2G022300 Prupe.2G237800 Prupe.4G242200 Prupe.4G075200 Prupe.1G388700 Prupe.1G200700 Prupe.8G248400 Prupe.8G157300 Prupe.3G229200 Prupe.6G312700 Prupe.6G191800 Prupe.7G067200 Prupe.3G210200 Prupe.3G024700 Prupe.3G310200
Prupe.7G152400 Prupe.1G426600 Prupe.1G532900 Prupe.4G256100 Prupe.3G222900 Prupe.7G040700 Prupe.2G182300 Prupe.2G042100 Prupe.6G162000 Prupe.7G031900 Prupe.4G038100 Prupe.6G205000 Prupe.7G146300 Prupe.8G143000 Prupe.6G289700 Prupe.2G174500 Prupe.5G230500 Prupe.3G025900 Prupe.6G339300 Prupe.6G292200 Prupe.7G180200 Prupe.6G010400 Prupe.6G013000 Prupe.8G117900 Prupe.3G033500
Prupe.3G194600 Prupe.2G278100 Prupe.5G244900 Prupe.3G205400 Prupe.2G227700 Prupe.2G289200 Prupe.2G316400 Prupe.3G142800 Prupe.7G076700 Prupe.6G048000 Prupe.8G204700 Prupe.8G124000 Prupe.5G074500 Prupe.1G260500 Prupe.1G361100 Prupe.2G123100 Prupe.2G054300 Prupe.4G197300 Prupe.6G088100 Prupe.1G468500 Prupe.1G240000 Prupe.8G240700 Prupe.5G177300 Prupe.6G352500 Prupe.3G151000
Prupe.1G159100 Prupe.1G532100 Prupe.4G041500 Prupe.1G017800 Prupe.3G095500 Prupe.1G072100 Prupe.6G004500 Prupe.8G003500 Prupe.6G189000 Prupe.4G020500 Prupe.6G289600 Prupe.1G140100 Prupe.6G132000 Prupe.6G197600 Prupe.6G308900 Prupe.2G187000 Prupe.3G001300 Prupe.8G134500 Prupe.2G255100 Prupe.5G233800 Prupe.6G138500 Prupe.6G030900 Prupe.2G094000 Prupe.8G035500 Prupe.1G133400
Prupe.1G468800 Prupe.2G307300 Prupe.7G163100 Prupe.6G243600 Prupe.4G281000 Prupe.5G181700 Prupe.3G027900 Prupe.4G089500 Prupe.1G580400 Prupe.1G218500 Prupe.8G140000 Prupe.6G362000 Prupe.7G231300 Prupe.2G252700 Prupe.2G058600 Prupe.5G024800 Prupe.2G233400 Prupe.8G217200 Prupe.2G160000 Prupe.3G314900 Prupe.1G571600 Prupe.1G452400 Prupe.2G109300 Prupe.7G004000 Prupe.4G276600
Prupe.7G210200 Prupe.5G206600 Prupe.5G059700 Prupe.2G316600 Prupe.5G002400 Prupe.6G093800 Prupe.4G035500 Prupe.4G286600 Prupe.1G550200 Prupe.2G016600 Prupe.3G054000 Prupe.5G017600 Prupe.5G189600 Prupe.1G412000 Prupe.6G163500 Prupe.6G234800 Prupe.6G276000 Prupe.1G358800 Prupe.6G098200 Prupe.7G202600 Prupe.4G257200 Prupe.1G298000 Prupe.3G196000 Prupe.2G034200 Prupe.3G217900
Prupe.1G043500 Prupe.1G397400 Prupe.6G311300 Prupe.2G243000 Prupe.6G117900 Prupe.3G054900 Prupe.1G401600 Prupe.2G086500 Prupe.7G043200 Prupe.7G068400 Prupe.2G182100 Prupe.6G112300 Prupe.8G169700 Prupe.7G020900 Prupe.1G078200 Prupe.8G195000 Prupe.5G039900 Prupe.1G172700 Prupe.5G119000 Prupe.1G311800 Prupe.6G306400 Prupe.1G423800 Prupe.8G220400 Prupe.6G193500 Prupe.8G187000
Prupe.2G234900 Prupe.6G235000 Prupe.7G112600 Prupe.4G007900 Prupe.7G002300 Prupe.8G202600 Prupe.8G019100 Prupe.1G221500 Prupe.2G053300 Prupe.3G216300 Prupe.6G317900 Prupe.3G036300 Prupe.8G229200 Prupe.4G218400 Prupe.4G020700 Prupe.1G275600 Prupe.1G287400 Prupe.2G234300 Prupe.4G100000 Prupe.1G167400 Prupe.6G350200 Prupe.3G071200 Prupe.4G060000 Prupe.1G248400 Prupe.2G159100
Prupe.5G066200 Prupe.2G281500 Prupe.1G480200 Prupe.7G005500 Prupe.5G175200 Prupe.2G111400 Prupe.2G201700 Prupe.3G131100 Prupe.8G119300 Prupe.3G123500 Prupe.8G078200 Prupe.8G184000 Prupe.1G226800 Prupe.6G051900 Prupe.4G257400 Prupe.1G313500 Prupe.8G272100 Prupe.5G031500 Prupe.2G095200 Prupe.1G517800 Prupe.2G327400 Prupe.1G477500 Prupe.2G177700 Prupe.1G026400 Prupe.5G031600
Prupe.1G033200 Prupe.6G257700 Prupe.2G287900 Prupe.6G081700 Prupe.7G235900 Prupe.2G294800 Prupe.6G181100 Prupe.1G059800 Prupe.1G237800 Prupe.8G069200 Prupe.1G197900 Prupe.6G203700 Prupe.2G139000 Prupe.4G232700 Prupe.8G165800 Prupe.7G084100 Prupe.1G511300 Prupe.4G278600 Prupe.3G059300 Prupe.2G004400 Prupe.1G467900 Prupe.5G078900 Prupe.2G111200 Prupe.4G230700 Prupe.4G266500
Prupe.1G411100 Prupe.1G423000 Prupe.3G056300 Prupe.4G086100 Prupe.4G003600 Prupe.6G336500 Prupe.1G396500 Prupe.1G411300 Prupe.3G160600 Prupe.3G041400 Prupe.2G110700 Prupe.1G197200 Prupe.3G128900 Prupe.6G011800 Prupe.4G017300 Prupe.6G317000 Prupe.3G298300 Prupe.6G160000 Prupe.5G140300 Prupe.1G188800 Prupe.1G192700 Prupe.1G104300 Prupe.7G146600 Prupe.1G002000 Prupe.2G117000
Prupe.6G285200 Prupe.1G493900 Prupe.1G238400 Prupe.8G256700 Prupe.1G419200 Prupe.4G220400 Prupe.2G295700 Prupe.3G027200 Prupe.8G265200 Prupe.2G026200 Prupe.7G216300 Prupe.8G201100 Prupe.8G127800 Prupe.2G281700 Prupe.6G184800 Prupe.2G183100 Prupe.5G198700 Prupe.1G060400 Prupe.6G330600 Prupe.6G324500 Prupe.1G094400 Prupe.2G027500 Prupe.5G145800 Prupe.1G076400 Prupe.2G327200
Prupe.8G234800 Prupe.3G059000 Prupe.2G027300 Prupe.8G208700 Prupe.5G006800 Prupe.1G251000 Prupe.1G583700 Prupe.4G097900 Prupe.3G018000 Prupe.7G256100 Prupe.3G156000 Prupe.3G095900 Prupe.6G033200 Prupe.1G407500 Prupe.1G254100 Prupe.6G116800 Prupe.1G081900 Prupe.7G192100 Prupe.1G354500 Prupe.8G157100 Prupe.1G124900 Prupe.I002800 Prupe.7G062400 Prupe.6G226100 Prupe.2G169000
Prupe.1G064200 Prupe.2G200800 Prupe.8G057600 Prupe.2G329800 Prupe.1G425400 Prupe.3G277900 Prupe.1G441200 Prupe.2G142000 Prupe.6G255500 Prupe.6G179700 Prupe.3G158200 Prupe.8G137500 Prupe.7G197100 Prupe.3G171300 Prupe.6G328300 Prupe.6G098600 Prupe.7G012500 Prupe.1G314200 Prupe.8G255800 Prupe.1G476900 Prupe.2G309000 Prupe.7G238400 Prupe.7G215000 Prupe.5G152100 Prupe.3G094200
Prupe.5G006300 Prupe.1G428100 Prupe.1G000800 Prupe.1G302200 Prupe.4G093700 Prupe.8G227100 Prupe.4G089100 Prupe.1G533700 Prupe.1G489800 Prupe.8G011300 Prupe.1G144600 Prupe.3G282800 Prupe.1G208000 Prupe.2G189400 Prupe.1G501500 Prupe.1G159500 Prupe.5G188000 Prupe.2G023900 Prupe.5G122200 Prupe.3G066400 Prupe.5G081800 Prupe.3G192600 Prupe.2G256900 Prupe.3G180000 Prupe.7G135900
Prupe.3G176200 Prupe.1G505100 Prupe.6G092000 Prupe.4G176500 Prupe.2G247000 Prupe.7G271500 Prupe.5G197100 Prupe.5G057400 Prupe.3G215900 Prupe.2G189100 Prupe.5G195400 Prupe.1G568600 Prupe.6G069800 Prupe.7G014000 Prupe.4G221800 Prupe.3G038100 Prupe.2G222100 Prupe.2G161700 Prupe.7G053600 Prupe.8G073300 Prupe.8G252300 Prupe.2G096500 Prupe.7G116200 Prupe.4G226200 Prupe.6G094800
Prupe.2G005500 Prupe.8G002400 Prupe.8G113100 Prupe.1G032000 Prupe.1G073600 Prupe.4G288600 Prupe.4G095100 Prupe.2G307100 Prupe.2G020500 Prupe.2G065900 Prupe.1G275700 Prupe.6G135000 Prupe.6G165000 Prupe.4G027000 Prupe.6G047200 Prupe.1G159200 Prupe.2G209600 Prupe.5G183400 Prupe.2G109600 Prupe.1G132200 Prupe.7G236300 Prupe.3G205500 Prupe.1G565000 Prupe.1G215000 Prupe.3G164400
Prupe.2G253900 Prupe.6G096800 Prupe.1G127900 Prupe.5G053700 Prupe.1G348700 Prupe.7G023200 Prupe.1G579900 Prupe.2G058400 Prupe.4G177400 Prupe.1G203000 Prupe.3G284600 Prupe.8G064700 Prupe.3G113700 Prupe.1G567400 Prupe.1G036900 Prupe.5G035500 Prupe.2G320400 Prupe.8G185600 Prupe.2G210300 Prupe.7G026700 Prupe.1G076700 Prupe.8G008700 Prupe.1G344600 Prupe.1G381000 Prupe.7G165400
Prupe.1G015400 Prupe.1G438900 Prupe.2G090000 Prupe.2G301800 Prupe.1G262000 Prupe.8G125100 Prupe.6G083200 Prupe.1G491700 Prupe.5G162300 Prupe.1G285700 Prupe.3G166000 Prupe.1G021200 Prupe.8G198000 Prupe.3G012900 Prupe.5G111600 Prupe.2G162000 Prupe.7G072000 Prupe.1G374300 Prupe.1G420200 Prupe.1G374200 Prupe.1G114000 Prupe.3G151900 Prupe.1G502500 Prupe.1G511400 Prupe.6G352000
Prupe.7G218500 Prupe.1G525300 Prupe.4G091100 Prupe.4G001800 Prupe.6G340800 Prupe.2G217300 Prupe.6G102100 Prupe.8G074000 Prupe.4G090000 Prupe.4G265700 Prupe.6G285500 Prupe.7G079900 Prupe.2G206200 Prupe.7G019500 Prupe.2G082800 Prupe.6G306800 Prupe.2G080000 Prupe.8G066200 Prupe.3G003300 Prupe.7G022500 Prupe.8G192900 Prupe.8G089900 Prupe.8G109000 Prupe.3G054300 Prupe.1G207800
Prupe.3G041600 Prupe.7G145400 Prupe.8G266200 Prupe.7G146200 Prupe.1G369000 Prupe.2G244800 Prupe.1G033900 Prupe.1G370500 Prupe.8G139600 Prupe.3G094600 Prupe.5G087400 Prupe.4G169900 Prupe.8G096800 Prupe.4G149400 Prupe.5G168000 Prupe.7G135800 Prupe.1G339100 Prupe.1G097800 Prupe.6G319700 Prupe.2G191400 Prupe.1G187900 Prupe.4G183600 Prupe.1G400100 Prupe.1G013400 Prupe.6G176600
Prupe.6G242300 Prupe.4G170100 Prupe.4G258000 Prupe.8G270000 Prupe.8G248900 Prupe.7G212900 Prupe.7G003100 Prupe.1G226000 Prupe.2G145400 Prupe.8G237300 Prupe.8G125600 Prupe.8G058900 Prupe.7G189500 Prupe.5G078300 Prupe.4G042200 Prupe.4G001000 Prupe.6G159100 Prupe.2G264200 Prupe.1G470600 Prupe.1G352500 Prupe.2G061800 Prupe.3G311700 Prupe.1G531300 Prupe.2G033200 Prupe.3G252800
Prupe.3G044800 Prupe.2G205400 Prupe.7G180800 Prupe.7G127200 Prupe.4G116800 Prupe.3G256000 Prupe.6G342300 Prupe.1G058500 Prupe.8G129500 Prupe.6G070900 Prupe.1G199900 Prupe.3G247000 Prupe.2G113400 Prupe.2G230400 Prupe.1G492500 Prupe.5G238400 Prupe.3G182200 Prupe.5G033900 Prupe.4G193300 Prupe.1G556800 Prupe.3G034600 Prupe.2G186900 Prupe.1G245800 Prupe.8G069400 Prupe.6G304900
Prupe.5G144800 Prupe.4G096900 Prupe.4G076000 Prupe.5G082900 Prupe.4G287600 Prupe.3G095200 Prupe.2G297400 Prupe.8G143700 Prupe.1G124500 Prupe.4G095500 Prupe.7G192300 Prupe.I000900 Prupe.7G058000 Prupe.3G105900 Prupe.5G242600 Prupe.8G101100 Prupe.7G156200 Prupe.6G249300 Prupe.1G061300 Prupe.8G077800 Prupe.8G222000 Prupe.2G044300 Prupe.8G142800 Prupe.7G217300 Prupe.8G176600
Prupe.6G349700 Prupe.1G025800 Prupe.7G187700 Prupe.3G012400 Prupe.1G144400 Prupe.5G242500 Prupe.2G068400 Prupe.6G094100 Prupe.4G135500 Prupe.1G493400 Prupe.6G238800 Prupe.4G107800 Prupe.6G124500 Prupe.4G225500 Prupe.8G120100 Prupe.1G560900 Prupe.1G031800 Prupe.7G152700 Prupe.2G171800 Prupe.3G091200 Prupe.5G243400 Prupe.6G182200 Prupe.2G094800 Prupe.4G177900 Prupe.2G097400
Prupe.7G254800 Prupe.3G023800 Prupe.4G245800 Prupe.6G339100 Prupe.7G082600 Prupe.3G270500 Prupe.7G118700 Prupe.1G336300 Prupe.6G255300 Prupe.3G150600 Prupe.5G175600 Prupe.8G129700 Prupe.7G248200 Prupe.4G105300 Prupe.4G280400 Prupe.2G061500 Prupe.4G217300 Prupe.5G181100 Prupe.3G040400 Prupe.I002900 Prupe.3G143900 Prupe.5G077300 Prupe.3G189600 Prupe.5G244300 Prupe.1G337800
Prupe.2G327500 Prupe.1G004800 Prupe.1G145400 Prupe.2G239900 Prupe.1G288900 Prupe.6G245400 Prupe.8G156000 Prupe.5G031300 Prupe.1G225100 Prupe.3G184100 Prupe.2G057700 Prupe.6G327700 Prupe.7G176000 Prupe.3G099000 Prupe.1G528600 Prupe.1G264700 Prupe.1G288600 Prupe.2G021800 Prupe.1G535600 Prupe.6G069600 Prupe.2G108000 Prupe.1G243800 Prupe.8G197700 Prupe.7G097100 Prupe.5G016500
Prupe.7G074700 Prupe.7G031700 Prupe.6G280500 Prupe.7G215500 Prupe.7G074500 Prupe.2G287000 Prupe.1G402200 Prupe.4G209600 Prupe.3G029500 Prupe.8G039800 Prupe.6G287700 Prupe.1G536800 Prupe.4G217200 Prupe.7G087200 Prupe.8G087800 Prupe.1G271300 Prupe.7G175900 Prupe.4G011000 Prupe.2G065300 Prupe.7G042500 Prupe.3G310700 Prupe.1G435300 Prupe.2G276000 Prupe.8G203700 Prupe.8G060700
Prupe.1G510600 Prupe.5G053500 Prupe.3G102500 Prupe.8G065900 Prupe.3G226300 Prupe.4G229800 Prupe.2G316200 Prupe.3G029700 Prupe.6G036100 Prupe.1G088900 Prupe.6G326200 Prupe.3G128800 Prupe.2G146400 Prupe.4G273200 Prupe.1G512200 Prupe.4G197500 Prupe.1G288300 Prupe.4G146900 Prupe.8G242800 Prupe.4G174600 Prupe.4G016000 Prupe.6G265800 Prupe.3G221400 Prupe.7G095000 Prupe.3G059200
Prupe.3G010800 Prupe.1G315300 Prupe.3G096200 Prupe.5G235400 Prupe.3G137000 Prupe.7G032100 Prupe.3G131400 Prupe.6G057700 Prupe.1G374500 Prupe.1G483600 Prupe.8G179900 Prupe.4G179400 Prupe.3G211200 Prupe.4G207600 Prupe.8G251800 Prupe.7G186600 Prupe.1G556900 Prupe.4G104500 Prupe.1G172400 Prupe.6G104800 Prupe.3G260400 Prupe.2G049700 Prupe.1G178900 Prupe.5G038400 Prupe.6G341600
Prupe.6G100300 Prupe.6G014000 Prupe.1G021400 Prupe.4G079300 Prupe.4G206400 Prupe.3G115600 Prupe.3G150200 Prupe.6G133600 Prupe.1G151500 Prupe.5G215000 Prupe.4G013300 Prupe.1G329900 Prupe.4G116900 Prupe.8G223400 Prupe.5G143300 Prupe.5G197400 Prupe.5G010800 Prupe.3G310400 Prupe.6G250700 Prupe.4G094200 Prupe.6G010200 Prupe.8G252200 Prupe.2G133300 Prupe.7G049800 Prupe.8G116000
Prupe.1G147100 Prupe.1G262400 Prupe.1G296200 Prupe.7G211400 Prupe.3G022000 Prupe.7G193100 Prupe.5G090300 Prupe.3G285600 Prupe.6G163100 Prupe.8G164200 Prupe.8G152500 Prupe.4G179800 Prupe.1G271700 Prupe.1G572800 Prupe.6G047600 Prupe.2G252800 Prupe.3G028300 Prupe.8G037200 Prupe.I004200 Prupe.2G100900 Prupe.2G150100 Prupe.3G088800 Prupe.1G342800 Prupe.1G264800 Prupe.4G093000
Prupe.8G011800 Prupe.1G471800 Prupe.3G262200 Prupe.4G071300 Prupe.1G355500 Prupe.3G309000 Prupe.6G208500 Prupe.2G046000 Prupe.5G230200 Prupe.1G106700 Prupe.7G103400 Prupe.6G075000 Prupe.6G336000 Prupe.4G209800 Prupe.2G174700 Prupe.6G008800 Prupe.6G173200 Prupe.8G266600 Prupe.6G271900 Prupe.1G367000 Prupe.2G328700 Prupe.6G246400 Prupe.1G406500 Prupe.1G207700 Prupe.2G110200
Prupe.5G227700 Prupe.2G277600 Prupe.6G029600 Prupe.2G111300 Prupe.6G000300 Prupe.6G363300 Prupe.1G392400 Prupe.6G274200 Prupe.6G143800 Prupe.1G135100 Prupe.8G211500 Prupe.1G161100 Prupe.7G037300 Prupe.1G382600 Prupe.4G087900 Prupe.5G131700 Prupe.8G128500 Prupe.1G493700 Prupe.7G062600 Prupe.6G210400 Prupe.5G136000 Prupe.3G028900 Prupe.8G223500 Prupe.1G344000 Prupe.6G004800
Prupe.8G088300 Prupe.8G263000 Prupe.6G136600 Prupe.6G201400 Prupe.2G319500 Prupe.4G032600 Prupe.2G321300 Prupe.7G136300 Prupe.3G102300 Prupe.3G098700 Prupe.6G056200 Prupe.8G063100 Prupe.1G272000 Prupe.3G002700 Prupe.2G307900 Prupe.6G234600 Prupe.6G365000 Prupe.6G159600 Prupe.3G110300 Prupe.7G194800 Prupe.1G220900 Prupe.8G242100 Prupe.1G458300 Prupe.7G150200 Prupe.2G233300
Prupe.3G150900 Prupe.3G261400 Prupe.7G068900 Prupe.5G033800 Prupe.1G554200 Prupe.2G266200 Prupe.1G099400 Prupe.7G008700 Prupe.4G106800 Prupe.5G024400 Prupe.6G246300 Prupe.6G247700 Prupe.3G080600 Prupe.1G505000 Prupe.7G213900 Prupe.2G025200 Prupe.5G119300 Prupe.1G153300 Prupe.8G004900 Prupe.6G008900 Prupe.6G337000 Prupe.4G039400 Prupe.2G262100 Prupe.1G266800 Prupe.1G435600
Prupe.6G291600 Prupe.3G144500 Prupe.7G086800 Prupe.7G010300 Prupe.1G296700 Prupe.1G166700 Prupe.3G103000 Prupe.4G112300 Prupe.5G141300 Prupe.1G502400 Prupe.8G131600 Prupe.3G079600 Prupe.3G084600 Prupe.2G329100 Prupe.5G111100 Prupe.2G208900 Prupe.7G240600 Prupe.8G062500 Prupe.1G025600 Prupe.1G403300 Prupe.8G046900 Prupe.6G139800 Prupe.7G023300 Prupe.7G058600 Prupe.6G213500
Prupe.6G059000 Prupe.7G089900 Prupe.8G107200 Prupe.8G093700 Prupe.5G028100 Prupe.1G097100 Prupe.2G269200 Prupe.3G296500 Prupe.7G183300 Prupe.7G242000 Prupe.1G267300 Prupe.1G582300 Prupe.5G062000 Prupe.1G256200 Prupe.4G106500 Prupe.3G045700 Prupe.3G202500 Prupe.1G124800 Prupe.2G127300 Prupe.1G451300 Prupe.1G571200 Prupe.7G095400 Prupe.5G161300 Prupe.1G126100 Prupe.1G352400
Prupe.1G076000 Prupe.3G060200 Prupe.7G260900 Prupe.6G148800 Prupe.5G092700 Prupe.4G129700 Prupe.3G134400 Prupe.3G040800 Prupe.1G173800 Prupe.6G160600 Prupe.2G046600 Prupe.7G107700 Prupe.2G272700 Prupe.3G276100 Prupe.1G167500 Prupe.7G075100 Prupe.2G272000 Prupe.1G461000 Prupe.8G139000 Prupe.1G186800 Prupe.2G261700 Prupe.3G165700 Prupe.7G237700 Prupe.2G046500 Prupe.2G143300
Prupe.7G190000 Prupe.7G246000 Prupe.5G035900 Prupe.3G286300 Prupe.6G210900 Prupe.8G129400 Prupe.6G329500 Prupe.2G214300 Prupe.3G081900 Prupe.3G088300 Prupe.5G175900 Prupe.7G028900 Prupe.1G396300 Prupe.4G200200 Prupe.2G192100 Prupe.4G077400 Prupe.7G180300 Prupe.4G212000 Prupe.5G132000 Prupe.1G393200 Prupe.1G203200 Prupe.1G148300 Prupe.4G168700 Prupe.2G329000 Prupe.8G249000
Prupe.1G052800 Prupe.6G213200 Prupe.4G131800 Prupe.2G063600 Prupe.8G267300 Prupe.2G071100 Prupe.1G412600 Prupe.1G538300 Prupe.5G114900 Prupe.6G257800 Prupe.1G157000 Prupe.3G205800 Prupe.2G181900 Prupe.3G170100 Prupe.1G137800 Prupe.1G038900 Prupe.1G361500 Prupe.5G114600 Prupe.3G108800 Prupe.2G164500 Prupe.6G224800 Prupe.5G152800 Prupe.1G455600 Prupe.2G163300 Prupe.1G478200
Prupe.1G464500 Prupe.1G491200 Prupe.3G078400 Prupe.7G251200 Prupe.3G110900 Prupe.1G237700 Prupe.1G519800 Prupe.5G105900 Prupe.4G223900 Prupe.6G356800 Prupe.5G179400 Prupe.2G099600 Prupe.2G323000 Prupe.6G272200 Prupe.5G158800 Prupe.8G258500 Prupe.2G118000 Prupe.2G118500 Prupe.2G327300 Prupe.8G070200 Prupe.1G215400 Prupe.2G252500 Prupe.3G037500 Prupe.2G194800 Prupe.1G397800
Prupe.8G031400 Prupe.6G111900 Prupe.1G139500 Prupe.2G102800 Prupe.6G086200 Prupe.3G291200 Prupe.1G273200 Prupe.5G119800 Prupe.8G251700 Prupe.1G402800 Prupe.6G172900 Prupe.3G236200 Prupe.4G166700 Prupe.2G147700 Prupe.7G067800 Prupe.6G064000 Prupe.3G048800 Prupe.7G106200 Prupe.2G180300 Prupe.5G070100 Prupe.8G106600 Prupe.1G244200 Prupe.8G034900 Prupe.5G241600 Prupe.1G054300
Prupe.3G053700 Prupe.2G248400 Prupe.3G165900 Prupe.3G295500 Prupe.1G248800 Prupe.4G105600 Prupe.4G069500 Prupe.4G018000 Prupe.2G119600 Prupe.1G153200 Prupe.1G192900 Prupe.1G223500 Prupe.4G017400 Prupe.4G226900 Prupe.6G174900 Prupe.3G162700 Prupe.3G026500 Prupe.6G144000 Prupe.1G265700 Prupe.3G296600 Prupe.6G134400 Prupe.2G022500 Prupe.4G097600 Prupe.7G166100 Prupe.1G000400
Prupe.2G095000 Prupe.8G257500 Prupe.6G178400 Prupe.4G232800 Prupe.2G228500 Prupe.8G009400 Prupe.5G047600 Prupe.7G176900 Prupe.1G250300 Prupe.4G030600 Prupe.4G144100 Prupe.7G010400 Prupe.4G269600 Prupe.2G042300 Prupe.6G073800 Prupe.3G191200 Prupe.5G038600 Prupe.3G075700 Prupe.4G163000 Prupe.1G339200 Prupe.3G048700 Prupe.7G050300 Prupe.7G173900 Prupe.2G304000 Prupe.6G280700
Prupe.6G309500 Prupe.2G121200 Prupe.1G141000 Prupe.3G191000 Prupe.2G166800 Prupe.4G249800 Prupe.1G295800 Prupe.6G260500 Prupe.6G310100 Prupe.2G180600 Prupe.1G091500 Prupe.1G165600 Prupe.5G020100 Prupe.3G030200 Prupe.1G009100 Prupe.1G442000 Prupe.4G198400 Prupe.6G234400 Prupe.2G203800 Prupe.1G389800 Prupe.I005500 Prupe.1G235100 Prupe.8G186000 Prupe.4G017700 Prupe.6G261800
Prupe.8G178100 Prupe.1G364700 Prupe.6G151000 Prupe.5G034000 Prupe.1G199200 Prupe.1G268800 Prupe.1G139000 Prupe.7G021100 Prupe.5G076400 Prupe.1G030500 Prupe.2G149400 Prupe.4G019100 Prupe.1G362400 Prupe.1G535300 Prupe.7G095500 Prupe.2G242900 Prupe.1G554800 Prupe.2G073100 Prupe.8G097100 Prupe.1G413500 Prupe.3G193400 Prupe.6G352100 Prupe.8G049900 Prupe.3G058200 Prupe.2G179100
Prupe.3G135100 Prupe.2G315500 Prupe.2G288000 Prupe.7G244100 Prupe.1G181600 Prupe.1G461100 Prupe.4G266300 Prupe.3G217500 Prupe.6G244600 Prupe.2G296300 Prupe.7G250400 Prupe.8G028700 Prupe.2G003200 Prupe.1G164700 Prupe.6G095900 Prupe.2G288600 Prupe.4G192300 Prupe.2G030600 Prupe.2G165600 Prupe.8G230600 Prupe.8G193500 Prupe.6G303000 Prupe.8G169500 Prupe.3G242100 Prupe.2G115200
Prupe.3G218200 Prupe.2G100400 Prupe.7G038200 Prupe.2G321400 Prupe.6G185100 Prupe.1G471700 Prupe.3G119900 Prupe.2G007900 Prupe.1G130200 Prupe.2G099400 Prupe.2G098500 Prupe.5G094900 Prupe.2G281300 Prupe.7G018800 Prupe.2G116800 Prupe.6G361300 Prupe.5G096800 Prupe.2G224500 Prupe.1G118200 Prupe.2G200900 Prupe.5G048000 Prupe.1G422900 Prupe.3G313100 Prupe.6G094600 Prupe.1G166300
Prupe.5G155400 Prupe.7G087000 Prupe.1G481100 Prupe.5G145200 Prupe.7G025500 Prupe.8G124100 Prupe.8G061800 Prupe.4G104800 Prupe.7G019900 Prupe.5G182300 Prupe.3G159300 Prupe.7G018400 Prupe.4G185200 Prupe.2G045800 Prupe.6G039400 Prupe.3G228800 Prupe.2G211500 Prupe.6G155200 Prupe.1G086700 Prupe.1G309400 Prupe.1G516300 Prupe.6G105100 Prupe.6G128600 Prupe.1G069400 Prupe.6G093700
Prupe.8G119000 Prupe.1G251200 Prupe.7G266400 Prupe.2G095300 Prupe.5G107000 Prupe.1G370300 Prupe.3G094000 Prupe.4G206200 Prupe.6G099700 Prupe.2G180400 Prupe.8G249600 Prupe.1G010300 Prupe.5G187200 Prupe.1G534700 Prupe.8G060200 Prupe.1G417800 Prupe.7G078100 Prupe.7G060500 Prupe.6G083100 Prupe.5G054800 Prupe.8G065400 Prupe.1G378400 Prupe.2G017100 Prupe.1G288000 Prupe.2G240500
Prupe.7G188200 Prupe.1G256300 Prupe.5G018300 Prupe.8G184100 Prupe.6G168200 Prupe.5G244000 Prupe.1G163300 Prupe.2G082400 Prupe.4G213300 Prupe.4G203700 Prupe.6G169500 Prupe.3G311000 Prupe.1G015100 Prupe.6G085300 Prupe.2G281400 Prupe.6G356500 Prupe.8G264300 Prupe.4G082100 Prupe.7G159900 Prupe.6G034900 Prupe.4G162900 Prupe.7G096700 Prupe.4G169600 Prupe.2G311600 Prupe.3G180800
Prupe.2G253500 Prupe.6G161100 Prupe.7G218300 Prupe.6G047500 Prupe.2G052800 Prupe.1G539800 Prupe.8G197200 Prupe.4G216500 Prupe.8G233300 Prupe.7G269700 Prupe.3G050000 Prupe.1G339000 Prupe.8G070300 Prupe.6G200400 Prupe.6G254000 Prupe.6G259000 Prupe.1G031900 Prupe.3G281000 Prupe.4G122200 Prupe.1G068600 Prupe.7G179500 Prupe.8G169800 Prupe.1G534200 Prupe.4G011400 Prupe.8G243900
Prupe.6G268900 Prupe.6G342000 Prupe.4G275000 Prupe.1G309500 Prupe.4G137000 Prupe.4G277600 Prupe.3G212600 Prupe.8G113800 Prupe.1G067500 Prupe.1G180700 Prupe.2G070500 Prupe.1G548200 Prupe.3G139400 Prupe.1G225900 Prupe.1G188200 Prupe.3G080700 Prupe.4G036500 Prupe.6G292300 Prupe.7G098400 Prupe.2G166500 Prupe.4G088300 Prupe.7G209600 Prupe.3G237400 Prupe.1G105400 Prupe.6G278800
Prupe.2G320500 Prupe.1G224900 Prupe.1G003100 Prupe.5G103800 Prupe.6G077200 Prupe.4G064900 Prupe.3G012600 Prupe.1G463900 Prupe.7G247800 Prupe.7G038300 Prupe.2G169900 Prupe.1G180000 Prupe.6G184500 Prupe.1G286500 Prupe.1G195900 Prupe.3G091800 Prupe.6G344800 Prupe.6G225300 Prupe.4G148100 Prupe.6G071500 Prupe.5G245100 Prupe.3G118800 Prupe.4G237200 Prupe.1G028900 Prupe.1G168500
Prupe.1G186300 Prupe.1G572900 Prupe.1G140700 Prupe.6G090500 Prupe.3G175500 Prupe.7G129200 Prupe.7G158400 Prupe.6G255900 Prupe.6G221700 Prupe.4G003100 Prupe.1G359200 Prupe.5G196400 Prupe.6G359200 Prupe.6G314000 Prupe.2G078000 Prupe.7G264000 Prupe.8G270900 Prupe.8G002000 Prupe.1G238800 Prupe.5G180600 Prupe.4G264700 Prupe.4G282200 Prupe.6G021200 Prupe.1G205800 Prupe.1G365600
Prupe.7G245200 Prupe.1G075400 Prupe.5G196800 Prupe.6G209900 Prupe.3G307700 Prupe.6G348700 Prupe.1G019200 Prupe.1G293600 Prupe.7G094200 Prupe.1G110200 Prupe.6G128500 Prupe.6G363500 Prupe.1G472700 Prupe.2G099000 Prupe.6G109800 Prupe.7G056800 Prupe.7G128900 Prupe.1G581500 Prupe.2G179600 Prupe.1G366800 Prupe.6G086700 Prupe.5G172200 Prupe.3G077200 Prupe.5G128600 Prupe.3G191600
Prupe.5G013800 Prupe.7G171600 Prupe.5G245000 Prupe.2G200100 Prupe.3G107300 Prupe.8G023200 Prupe.1G392000 Prupe.7G218900 Prupe.2G223300 Prupe.1G421100 Prupe.7G058100 Prupe.8G158600 Prupe.6G058900 Prupe.4G278100 Prupe.8G064400 Prupe.3G014100 Prupe.7G092000 Prupe.1G529400 Prupe.4G145100 Prupe.1G252300 Prupe.1G512000 Prupe.1G321200 Prupe.4G174100 Prupe.4G192600 Prupe.2G140700
Prupe.6G115600 Prupe.2G035300 Prupe.5G094600 Prupe.5G068500 Prupe.7G018700 Prupe.8G152100 Prupe.8G013600 Prupe.1G391700 Prupe.4G002600 Prupe.1G551100 Prupe.1G140000 Prupe.3G213100 Prupe.4G189400 Prupe.7G256400 Prupe.3G014900 Prupe.2G184000 Prupe.1G015500 Prupe.7G093100 Prupe.1G380000 Prupe.7G255700 Prupe.3G175200 Prupe.4G196800 Prupe.1G452000 Prupe.2G316700 Prupe.1G322000
Prupe.1G387900 Prupe.3G313500 Prupe.2G179400 Prupe.8G090700 Prupe.8G194000 Prupe.6G305500 Prupe.5G013100 Prupe.3G019900 Prupe.1G586600 Prupe.1G051700 Prupe.1G371100 Prupe.4G254400 Prupe.2G208400 Prupe.1G294700 Prupe.2G092100 Prupe.3G290100 Prupe.4G229200 Prupe.6G072800 Prupe.3G187800 Prupe.7G008000 Prupe.2G062200 Prupe.2G271800 Prupe.6G074500 Prupe.6G236600 Prupe.6G152000
Prupe.2G140000 Prupe.1G585300 Prupe.5G104400 Prupe.8G058100 Prupe.1G453700 Prupe.2G167400 Prupe.3G071100 Prupe.1G389000 Prupe.4G216100 Prupe.1G565900 Prupe.7G203400 Prupe.1G360200 Prupe.2G212800 Prupe.1G046700 Prupe.6G173000 Prupe.6G035000 Prupe.1G126400 Prupe.7G209800 Prupe.1G068900 Prupe.8G022400 Prupe.5G013900 Prupe.6G131600 Prupe.3G121400 Prupe.2G203200 Prupe.3G156600
Prupe.1G441900 Prupe.6G201200 Prupe.2G107000 Prupe.1G564600 Prupe.6G048800 Prupe.8G036100 Prupe.5G115200 Prupe.6G060200 Prupe.1G326900 Prupe.4G077500 Prupe.1G351400 Prupe.7G144700 Prupe.2G302200 Prupe.1G322100 Prupe.4G130500 Prupe.2G088100 Prupe.5G031700 Prupe.3G161600 Prupe.1G071400 Prupe.6G196200 Prupe.1G235400 Prupe.6G302300 Prupe.2G222000 Prupe.4G154300 Prupe.5G079800
Prupe.5G218500 Prupe.6G155900 Prupe.5G204600 Prupe.1G504600 Prupe.7G264300 Prupe.1G147700 Prupe.6G221500 Prupe.2G107400 Prupe.2G052600 Prupe.5G121700 Prupe.1G231000 Prupe.1G117200 Prupe.3G089100 Prupe.1G332800 Prupe.7G219600 Prupe.4G240000 Prupe.6G069100 Prupe.1G124700 Prupe.4G205400 Prupe.2G016700 Prupe.1G549900 Prupe.8G030300 Prupe.7G077100 Prupe.1G344900 Prupe.8G266300
Prupe.1G330900 Prupe.1G547900 Prupe.2G067100 Prupe.4G175000 Prupe.1G584000 Prupe.5G007800 Prupe.2G042900 Prupe.6G221400 Prupe.2G312800 Prupe.6G222700 Prupe.1G243000 Prupe.4G183200 Prupe.4G185700 Prupe.3G181700 Prupe.8G134300 Prupe.6G339200 Prupe.8G044300 Prupe.7G124800 Prupe.5G011200 Prupe.3G313900 Prupe.8G118100 Prupe.7G045200 Prupe.5G012700 Prupe.8G222800 Prupe.6G011600
Prupe.8G163300 Prupe.1G226700 Prupe.3G106600 Prupe.5G119500 Prupe.7G095700 Prupe.4G260600 Prupe.8G096200 Prupe.5G144300 Prupe.5G093800 Prupe.4G191300 Prupe.2G178800 Prupe.6G086000 Prupe.4G176800 Prupe.1G434300 Prupe.1G381200 Prupe.4G144300 Prupe.2G319400 Prupe.6G122100 Prupe.1G498500 Prupe.7G003800 Prupe.7G199700 Prupe.5G150700 Prupe.1G336200 Prupe.1G281800 Prupe.1G315400
Prupe.3G089900 Prupe.8G061000 Prupe.7G247600 Prupe.6G313500 Prupe.1G477700 Prupe.5G102800 Prupe.2G322700 Prupe.1G073900 Prupe.2G096900 Prupe.1G102400 Prupe.3G176500 Prupe.7G124700 Prupe.6G218400 Prupe.1G421300 Prupe.6G343900 Prupe.8G252800 Prupe.2G012700 Prupe.1G120200 Prupe.6G121700 Prupe.3G271300 Prupe.2G237900 Prupe.1G558900 Prupe.3G038900 Prupe.5G055500 Prupe.6G239700
Prupe.4G019500 Prupe.8G215600 Prupe.1G533900 Prupe.3G111400 Prupe.1G501900 Prupe.3G186900 Prupe.5G218100 Prupe.5G004900 Prupe.5G107400 Prupe.7G080400 Prupe.6G243400 Prupe.4G049600 Prupe.4G182300 Prupe.1G464300 Prupe.6G328800 Prupe.4G102300 Prupe.1G289400 Prupe.1G515200 Prupe.6G213300 Prupe.2G137000 Prupe.1G238100 Prupe.4G188600 Prupe.5G094800 Prupe.5G030000 Prupe.1G157200
Prupe.1G439900 Prupe.5G158700 Prupe.1G088500 Prupe.1G579500 Prupe.5G127900 Prupe.6G273000 Prupe.3G104300 Prupe.3G061200 Prupe.8G076600 Prupe.7G001300 Prupe.4G006100 Prupe.1G500600 Prupe.8G142200 Prupe.3G149500 Prupe.3G290200 Prupe.1G220600 Prupe.3G277600 Prupe.7G168800 Prupe.3G072800 Prupe.1G084000 Prupe.1G060300 Prupe.2G300300 Prupe.1G043400 Prupe.1G198200 Prupe.8G167500
Prupe.2G284200 Prupe.6G334900 Prupe.4G144800 Prupe.2G246300 Prupe.6G060900 Prupe.1G458800 Prupe.1G088100 Prupe.1G027700 Prupe.1G276300 Prupe.2G123200 Prupe.6G014800 Prupe.3G068000 Prupe.3G190900 Prupe.4G209300 Prupe.7G133600 Prupe.8G239000 Prupe.1G281400 Prupe.1G086200 Prupe.2G236400 Prupe.8G239900 Prupe.5G028900 Prupe.4G141600 Prupe.4G225300 Prupe.2G019500 Prupe.2G186400
Prupe.7G045100 Prupe.1G437600 Prupe.7G049700 Prupe.8G158800 Prupe.1G587600 Prupe.3G134300 Prupe.1G178100 Prupe.1G102100 Prupe.8G034000 Prupe.1G093900 Prupe.3G147500 Prupe.7G123500 Prupe.2G132100 Prupe.8G145200 Prupe.2G310500 Prupe.2G168900 Prupe.8G187900 Prupe.2G296200 Prupe.1G337100 Prupe.2G102900 Prupe.6G228900 Prupe.2G312200 Prupe.5G053300 Prupe.4G010700 Prupe.5G158600
Prupe.1G341500 Prupe.1G237300 Prupe.1G018700 Prupe.4G249100 Prupe.6G117500 Prupe.5G011400 Prupe.1G562800 Prupe.5G166700 Prupe.4G202300 Prupe.1G205000 Prupe.3G069000 Prupe.4G136100 Prupe.5G072600 Prupe.8G202500 Prupe.6G059100 Prupe.1G209800 Prupe.2G001400 Prupe.1G424600 Prupe.2G268700 Prupe.8G138900 Prupe.1G460900 Prupe.2G238900 Prupe.8G267500 Prupe.6G363100 Prupe.8G125000
Prupe.3G248300 Prupe.4G154500 Prupe.1G540400 Prupe.1G201300 Prupe.8G058600 Prupe.1G566200 Prupe.2G258100 Prupe.3G044100 Prupe.2G328400 Prupe.6G199400 Prupe.8G152900 Prupe.8G227600 Prupe.2G002000 Prupe.2G118900 Prupe.1G237600 Prupe.5G226400 Prupe.8G190800 Prupe.4G101800 Prupe.1G070900 Prupe.5G007900 Prupe.2G300800 Prupe.4G147900 Prupe.5G208500 Prupe.7G256700 Prupe.1G389500
Prupe.1G517700 Prupe.6G007900 Prupe.7G220300 Prupe.4G233500 Prupe.7G042600 Prupe.5G009500 Prupe.3G011600 Prupe.3G297900 Prupe.6G251700 Prupe.2G027600 Prupe.8G170400 Prupe.3G046300 Prupe.2G064600 Prupe.7G232400 Prupe.5G074600 Prupe.3G017800 Prupe.2G195300 Prupe.1G290000 Prupe.7G074300 Prupe.1G254700 Prupe.2G218500 Prupe.6G027200 Prupe.2G014900 Prupe.5G013600 Prupe.1G245500
Prupe.4G252800 Prupe.2G265400 Prupe.1G173100 Prupe.4G167400 Prupe.1G426100 Prupe.2G216200 Prupe.6G084800 Prupe.4G193800 Prupe.5G126700 Prupe.8G146500 Prupe.2G085200 Prupe.1G154900 Prupe.4G183800 Prupe.1G266600 Prupe.3G004400 Prupe.7G077000 Prupe.8G062400 Prupe.5G179000 Prupe.5G068000 Prupe.3G245400 Prupe.2G185800 Prupe.6G166800 Prupe.6G007800 Prupe.6G324900 Prupe.1G179300
Prupe.8G159100 Prupe.2G052700 Prupe.5G173700 Prupe.2G278500 Prupe.1G452800 Prupe.6G239200 Prupe.4G117000 Prupe.3G091400 Prupe.2G211800 Prupe.4G176300 Prupe.6G288000 Prupe.6G197000 Prupe.4G207100 Prupe.2G314400 Prupe.4G205500 Prupe.1G006800 Prupe.1G473800 Prupe.2G250900 Prupe.6G026700 Prupe.7G086000 Prupe.6G075100 Prupe.4G068800 Prupe.7G032000 Prupe.1G462700 Prupe.2G106600
Prupe.3G056400 Prupe.1G264100 Prupe.3G128300 Prupe.2G295600 Prupe.4G115500 Prupe.3G170200 Prupe.1G083400 Prupe.7G005900 Prupe.1G458000 Prupe.3G306900 Prupe.1G166800 Prupe.4G010100 Prupe.6G339900 Prupe.1G588000 Prupe.6G168900 Prupe.5G066600 Prupe.8G002900 Prupe.8G035200 Prupe.1G360800 Prupe.4G245900 Prupe.4G172000 Prupe.2G125200 Prupe.6G363000 Prupe.4G073000 Prupe.1G223900
Prupe.3G055500 Prupe.6G139400 Prupe.8G254900 Prupe.8G120800 Prupe.7G204800 Prupe.5G124600 Prupe.4G262000 Prupe.6G122700 Prupe.3G249200 Prupe.2G327700 Prupe.6G113500 Prupe.2G019300 Prupe.1G483000 Prupe.2G015200 Prupe.1G046400 Prupe.1G444800 Prupe.2G275800 Prupe.2G114900 Prupe.4G113700 Prupe.1G206500 Prupe.1G019100 Prupe.6G248600 Prupe.7G133700 Prupe.7G062900 Prupe.1G452700
Prupe.7G096500 Prupe.5G159100 Prupe.7G086600 Prupe.5G232300 Prupe.2G214800 Prupe.2G036000 Prupe.7G144300 Prupe.7G103800 Prupe.2G172600 Prupe.6G156200 Prupe.8G069500 Prupe.3G272500 Prupe.2G077800 Prupe.7G206800 Prupe.7G241000 Prupe.4G187700 Prupe.1G587700 Prupe.1G359900 Prupe.7G135200 Prupe.4G238500 Prupe.1G543600 Prupe.4G234500 Prupe.7G175800 Prupe.8G081800 Prupe.2G236600
Prupe.6G153100 Prupe.5G217800 Prupe.8G219100 Prupe.1G101500 Prupe.2G009800 Prupe.1G368900 Prupe.5G034700 Prupe.1G458900 Prupe.2G120800 Prupe.1G198700 Prupe.2G243900 Prupe.4G266900 Prupe.1G047900 Prupe.6G161700 Prupe.7G093600 Prupe.6G313100 Prupe.7G076000 Prupe.2G152200 Prupe.8G084000 Prupe.7G020600 Prupe.3G085700 Prupe.3G183500 Prupe.5G097200 Prupe.2G289800 Prupe.6G023100
Prupe.4G019800 Prupe.3G268300 Prupe.1G105500 Prupe.7G200100 Prupe.3G017100 Prupe.5G202800 Prupe.6G253600 Prupe.5G177800 Prupe.2G038300 Prupe.1G329200 Prupe.3G207600 Prupe.1G118300 Prupe.4G219400 Prupe.1G474600 Prupe.8G124400 Prupe.4G009600 Prupe.8G126900 Prupe.2G292100 Prupe.2G297900 Prupe.4G241500 Prupe.1G335600 Prupe.2G039900 Prupe.6G207200 Prupe.5G012100 Prupe.7G261100
Prupe.6G188100 Prupe.8G107400 Prupe.8G001900 Prupe.1G000100 Prupe.4G248200 Prupe.6G341500 Prupe.3G112200 Prupe.5G098200 Prupe.1G024200 Prupe.7G226500 Prupe.1G393900 Prupe.7G232800 Prupe.3G081700 Prupe.2G043400 Prupe.4G040500 Prupe.8G024200 Prupe.7G113200 Prupe.8G133500 Prupe.1G566000 Prupe.3G207300 Prupe.6G077100 Prupe.5G075400 Prupe.8G162400 Prupe.4G085800 Prupe.2G267200
Prupe.8G126100 Prupe.5G005800 Prupe.1G001100 Prupe.6G256100 Prupe.6G105700 Prupe.4G269900 Prupe.1G058600 Prupe.5G170200 Prupe.2G261600 Prupe.1G242200 Prupe.6G186900 Prupe.1G369800 Prupe.6G066700 Prupe.2G100100 Prupe.1G522200 Prupe.8G128000 Prupe.7G023800 Prupe.8G101200 Prupe.8G030100 Prupe.4G002000 Prupe.3G278900 Prupe.1G585500 Prupe.1G248300 Prupe.8G128900 Prupe.5G151200
